IMP biosynthesis via salvage pathway in Aquicoccus porphyridii

Class: Purine metabolism. Proteins placed by automatic annotation (unreviewed entries).

Sub-pathway: IMP from hypoxanthine
Step 1 of 1: hypoxanthine phosphoribosyltransferase (EC 2.4.2.8). Genes: hpt (FLO80_01885, A0A5A9ZUS1)
  GMP + diphosphate = guanine + 5-phospho-alpha-D-ribose 1-diphosphate [RHEA:25424]
  IMP + diphosphate = hypoxanthine + 5-phospho-alpha-D-ribose 1-diphosphate [RHEA:17973]
